Cobalamin transport and metabolism - Helicoverpa armigera (cotton bollworm)
KEGG pathway haw04980
Organism: Helicoverpa armigera (cotton bollworm) (Eukaryotes > Animals > Insects > Lepidoptera)
Projected from a reference pathway through KEGG orthologs, so not all of it need apply to this organism.
Class: Organismal Systems > Digestive system

## Interactions and regulation (reference wiring, genes placed by orthology)
[Methionine synthase]-cob(II)alamin activates 110376093 [MTRR] by binding.

## Genes
110376093: methionine synthase reductase [K00597; EC 1.16.1.8]
Jafrac1 (110377656): peroxiredoxin 1 [K13279; EC 1.11.1.24]
Hcf (110380395): host cell factor 1 [K14966]
